AT1G76870 targets
Arabidopsis thaliana, PlantRegMap

Family: Trihelix
Product: transcription factor
Method: promoter motif matches that lie in conserved elements or pass the FunTFBS conservation filter

Targets with a functional binding site (FunTFBS) (78):
AT3G06760, AT5G16720, AT5G03285, AT2G46308, AT5G62840, GSTL3, NAGS2, AT3G18870, AT1G53815, AT5G04910, AT2G39710, AT1G07500, AT5G50420, AT3G30841, AT5G27980, ftsh10, AT1G18745, AT3G24150, ANK6, AT4G32295, AT5G27990, AT2G36370, AT5G18245, GRV2, AT1G48440,
AT1G53820, DPB2, AT3G07460, ckl12, AT5G61220, AT3G18880, GC2, AT5G45910, UBC2, AT1G30580, AT2G37195, AT1G53233, AT5G45920, AT2G36360, AT1G27900, AT2G31410, MEF3, AT5G54062, TOE2, 4CL2, AT1G48430, AGL65, AT1G78420, AT4G33970, PRA1.A1,
PMP, AT5G65480, AT1G55210, ASL5, RGTA1, AT5G52970, AT1G62900, AT5G54880, ACR5, AT3G56420, AT2G37190, PKT4, NUP155, AT5G61228, AT1G80620, AT3G60440, AT5G06350, AT2G36295, AT3G47650, AT3G62040, AT4G23540, GRP23, AT4G33140, AT5G03660, SIC,
AT3G60680, UF3GT, AT2G02750

Targets with a motif in a conserved element (255):
ABCG1, ABCI5, ADF6, AGD5, AGP13, AGY1, AHG1, ANK1, APC4, APG10, APG7, ASN1, ASP2, AT1G06250, AT1G06720, AT1G06730, AT1G10140, AT1G11630, AT1G11860, AT1G12790, AT1G12830, AT1G16790, AT1G17232, AT1G19170, AT1G19330,
AT1G19970, AT1G19980, AT1G22100, AT1G22180, AT1G23180, AT1G24388, AT1G26640, AT1G26650, AT1G30282, AT1G30660, AT1G30750, AT1G44970, AT1G52810, AT1G60670, AT1G61590, AT1G62680, AT1G64625, AT1G67328, AT1G67590, AT1G71350, AT1G72820, AT1G73160, AT1G77530, AT1G78850, AT1G79080,
AT1G79970, AT1G80133, AT2G01810, AT2G17530, AT2G21090, AT2G21430, AT2G22425, AT2G22960, AT2G25320, AT2G26692, AT2G28105, AT2G30000, AT2G30050, AT2G33220, AT2G33830, AT2G35410, AT2G35795, AT2G36150, AT2G36240, AT2G37310, AT2G37320, AT2G38740, AT2G38800, AT2G40113, AT2G40120,
AT2G43445, AT2G43560, AT2G44200, AT2G44380, AT3G01010, AT3G01015, AT3G02650, AT3G03170, AT3G03610, AT3G09040, AT3G15040, AT3G24020, AT3G24030, AT3G24330, AT3G25680, AT3G29305, AT3G47341, AT3G49810, AT3G51540, AT3G52345, AT4G01930, AT4G02610, AT4G03260, AT4G05070, AT4G05071,
AT4G09890, AT4G12750, AT4G12760, AT4G15545, AT4G16650, AT4G17940, AT4G21520, AT4G24160, AT4G24370, AT4G24380, AT4G27790, AT4G29735, AT4G32800, AT4G32915, AT4G33920, AT4G38380, AT5G02860, AT5G04885, AT5G05670, AT5G06470, AT5G08055, AT5G09910, AT5G10070, AT5G10080, AT5G11090,
AT5G11880, AT5G13200, AT5G13845, AT5G15300, AT5G18790, AT5G18800, AT5G19300, AT5G20840, AT5G24879, AT5G24880, AT5G26890, AT5G28040, AT5G37000, AT5G37450, AT5G38720, AT5G38730, AT5G41770, AT5G44540, AT5G45180, AT5G45410, AT5G50110, AT5G50860, AT5G51190, AT5G51840, AT5G54860,
AT5G55660, AT5G57181, AT5G57510, AT5G58620, AT5G59240, AT5G60285, AT5G60290, AT5G64160, AT5G64380, AT5G64401, ATCHX13, ATCS, ATLIG4, ATMG00150, BKI1, CDC48B, CEL2, CHL-CPN10, CIPK18, CLE45, CNX3, CYP704B1, DAD1, DCI1, DET3,
DHS1, DIC2, DL1D, EC1.2, EMB976, ERF2, ERS1, EXO70H3, EXPB3, FRO8, GAUT1, GGH1, GH3.9, GPX3, GSA2, GTE3, GXM3, HSP60-2, HVA22K, ICK5, IDL2, IMB1, ING1, IPK2BETA, KAB1,
KIN10, LBD10, LSF1, LTI65, MC9, MED31, MGP4, MIR319b, MIR780, ML2, MSH1, MTACP-1, MTO2, MYB30, ndhA, NHL3, NPR1, OXP1, pde191, POR, PP2CG1, PPAN, PRH75, psbF, psbL,
PUB13, PUB18, RABH1a, RAP2.7, RBP45B, RECQ4A, RPS2, RR17, SEC6, SHOC1, SIZ1, SOUL-1, SPR1, SYP131, TEJ, THO2, TIP5;1, UBA1, UBC7, UGE2, UGT76C2, VGD1, VHP2;2, VPS41, VPS46.1,
WNK2, WRKY25, WRKY29, XTR6, XYLT
